One subsystem of Path2Models BMID000000141434, a genome-scale metabolic model of Sordaria macrospora (strain ATCC MYA-333 / DSM 997 / K(L3346) / K-hell): 1 reaction and 1 gene.
The model assigns no subsystems; reactions are grouped by the KEGG pathway of their KEGG reaction, so a group may be only a fragment of its pathway. Arrows are two-way because the pipeline did not curate directions.

reaction | equation | compartment | EC | gene rule | PMID
delta2-isopentenyl-diphosphate:tRNA isopentenyltransferase | Dimethylallyl diphosphate + polynucleotide ⇌ diphosphate(3-) + tRNA containing 6-isopentenyladenosine | intracellular | 2.5.1.75, 2.5.1.8 | SMAC_05121 | -

Subsystem: Zeatin biosynthesis